EMBL GEMs Thermogemmatispora carboxidivorans PM5: Transport, extracellular
Organism: Thermogemmatispora carboxidivorans PM5
40 reactions and 21 genes.
The model file names no subsystems; reactions are grouped by the subsystem or pathway that their identifiers have in BiGG, VMH, KEGG or MetaCyc, so a group may be only a fragment of its pathway.

reaction | equation | compartment | EC | gene rule | PMID
4 aminobutyrate reversible transport in via proton symport | 4-Aminobutanoate [extracellular space] + H+ [extracellular space] <=> 4-Aminobutanoate [cytosol] + H+ [cytosol] | several | - | WP_052888364.1 or WP_052891299.1 | -
Acetoacetate transport via proton symport | Acetoacetate [extracellular space] + H+ [extracellular space] <=> Acetoacetate [cytosol] + H+ [cytosol] | several | - | - | -
Acetaldehyde reversible transport | Acetaldehyde [extracellular space] <=> Acetaldehyde [cytosol] | several | - | none (spontaneous) | -
Adenine transport in via proton symport | Adenine [extracellular space] + H+ [extracellular space] => Adenine [cytosol] + H+ [cytosol] | several | - | WP_052889520.1 | -
L arganine reversible transport via proton symport | L-Arginine [extracellular space] + H+ [extracellular space] => L-Arginine [cytosol] + H+ [cytosol] | several | - | WP_052890755.1 or (WP_052888338.1 and WP_081838469.1) | -
ARGtiDF | L-Arginine [extracellular space] <=> L-Arginine [cytosol] | several | - | WP_081838686.1 | -
Benzoate transport (diffusion) | Benzoate [extracellular space] <=> Benzoate [cytosol] | several | - | none (spontaneous) | -
Choline transport via proton symport | Choline [extracellular space] + H+ [extracellular space] <=> Choline [cytosol] + H+ [cytosol] | several | - | WP_052888364.1 | -
CO2 transporter via diffusion | CO2 [extracellular space] <=> CO2 [cytosol] | several | - | none (spontaneous) | -
Deoxyadenosine transport in via proton symport | Deoxyadenosine [extracellular space] + H+ [extracellular space] => Deoxyadenosine [cytosol] + H+ [cytosol] | several | - | WP_052890188.1 | -
Deoxycytidine transport in via proton symport | Deoxycytidine [extracellular space] + H+ [extracellular space] => Deoxycytidine [cytosol] + H+ [cytosol] | several | - | - | -
D lactate transport via proton symport | H+ [extracellular space] + D-Lactate [extracellular space] <=> H+ [cytosol] + D-Lactate [cytosol] | several | - | WP_052890068.1 or WP_052890074.1 | -
Deoxyribose transport via ABC system | ATP [cytosol] + H2O [cytosol] + Deoxyribose [extracellular space] => ADP [cytosol] + H+ [cytosol] + Phosphate [cytosol] + Deoxyribose [cytosol] | several | - | - | -
Ethanolamine transport via diffusion  extracellular | Ethanolamine [extracellular space] <=> Ethanolamine [cytosol] | several | - | - | -
Glyceraldehyde facilitated diffusion | D-Glyceraldehyde [extracellular space] <=> D-Glyceraldehyde [cytosol] | several | - | WP_052889561.1 or WP_081838775.1 | -
Glycolate transport via proton symport, reversible | Glycolate [extracellular space] + H+ [extracellular space] <=> Glycolate [cytosol] + H+ [cytosol] | several | - | WP_052890074.1 | -
Glycerol transport via channel | Glycerol [cytosol] <=> Glycerol [extracellular space] | several | - | WP_052889561.1 or WP_081838775.1 | -
Glycine reversible transport via proton symport | Glycine [extracellular space] + H+ [extracellular space] <=> Glycine [cytosol] + H+ [cytosol] | several | - | WP_052889549.1 | -
Guanosine transport in via proton symport | Guanosine [extracellular space] + H+ [extracellular space] => Guanosine [cytosol] + H+ [cytosol] | several | - | WP_052890188.1 | -
Guanine reversible transport via proton symport | Guanine [extracellular space] + H+ [extracellular space] => Guanine [cytosol] + H+ [cytosol] | several | - | WP_052889520.1 | -
H2O transport via diffusion | H2O [extracellular space] <=> H2O [cytosol] | several | - | WP_081838775.1 (can also be spontaneous) | -
H2St | Hydrogen sulfide [extracellular space] <=> Hydrogen sulfide [cytosol] | several | - | none (spontaneous) | -
Potassium reversible transport  via proton symport | H+ [extracellular space] + Potassium [extracellular space] => H+ [cytosol] + Potassium [cytosol] | several | - | WP_052889150.1 | -
Lactose transport via proton symport | H+ [extracellular space] + Lactose [extracellular space] <=> H+ [cytosol] + Lactose [cytosol] | several | - | - | -
L lactate reversible transport via proton symport | H+ [extracellular space] + L-Lactate [extracellular space] <=> H+ [cytosol] + L-Lactate [cytosol] | several | - | WP_052890074.1 or WP_081838795.1 | -
LYStiDF | L-Lysine [extracellular space] <=> L-Lysine [cytosol] | several | - | WP_081838686.1 | -
Melibiose transport in via symport | H+ [extracellular space] + Melibiose [extracellular space] => H+ [cytosol] + Melibiose [cytosol] | several | - | - | -
Sodium proton antiporter  HNA is 11 | Sodium [cytosol] + H+ [extracellular space] => H+ [cytosol] + Sodium [extracellular space] | several | - | WP_052890212.1 or WP_052891469.1 | -
Ammonia reversible transport | Ammonium [extracellular space] <=> Ammonium [cytosol] | several | - | WP_081839146.1 (can also be spontaneous) | -
NO transport (diffusion) | Nitric oxide [extracellular space] <=> Nitric oxide [cytosol] | several | - | - | -
O2 transport  diffusion | O2 [extracellular space] <=> O2 [cytosol] | several | - | none (spontaneous) | -
Phosphate reversible transport via symport | H+ [extracellular space] + Phosphate [extracellular space] <=> H+ [cytosol] + Phosphate [cytosol] | several | - | WP_081838371.1 | -
L proline reversible transport via proton symport | H+ [extracellular space] + L-Proline [extracellular space] <=> H+ [cytosol] + L-Proline [cytosol] | several | - | WP_052888016.1 | -
Pyruvate transport in via proton symport | H+ [extracellular space] + Pyruvate [extracellular space] <=> H+ [cytosol] + Pyruvate [cytosol] | several | - | WP_081838795.1 | -
Spermidine transport out via proton antiport | Spermidine [cytosol] + H+ [extracellular space] => H+ [cytosol] + Spermidine [extracellular space] | several | - | WP_052888750.1 | -
Thiamine transport in via proton symport | H+ [extracellular space] + Thiamin [extracellular space] => H+ [cytosol] + Thiamin [cytosol] | several | - | - | -
Urea transport via facilitate diffusion | Urea [extracellular space] <=> Urea [cytosol] | several | - | WP_052889561.1 or WP_081838775.1 | -
Xanthosine transport in via proton symport | H+ [extracellular space] + Xanthosine [extracellular space] <=> H+ [cytosol] + Xanthosine [cytosol] | several | - | WP_052890188.1 | -
Ornithine transport via diffusion | Ornithine [extracellular space] <=> Ornithine [cytosol] | several | - | WP_081838686.1 | -
Putrescine/ornithine antiporter | Ornithine [cytosol] + Putrescine [extracellular space] <=> Putrescine [cytosol] + Ornithine [extracellular space] | several | - | - | -

Genes: WP_052888364.1, WP_052891299.1, WP_052889520.1, WP_052890755.1, WP_052888338.1, WP_081838469.1, WP_081838686.1, WP_052890188.1, WP_052890068.1, WP_052890074.1, WP_052889561.1, WP_081838775.1, WP_052889549.1, WP_052889150.1, WP_081838795.1, WP_052890212.1, WP_052891469.1, WP_081839146.1, WP_081838371.1, WP_052888016.1, WP_052888750.1